Organism: Geodermatophilaceae bacterium NBWT11, genome GCA_014218215.1 (Actinomycetota); 3 of 9 orthologous groups of one pathway present.

- UbiH, 2-polyprenyl-6-methoxyphenol hydroxylase (COG0654; EC 1.14.13.240): F1C76_00670 (QNG35317.1, 526 aa), F1C76_01505 (QNG35458.1, 422 aa), F1C76_02240 (QNG35579.1, 398 aa), F1C76_06745 (QNG36324.1, 390 aa), F1C76_08820 (QNG36680.1, 476 aa), F1C76_11580 (QNG37147.1, 586 aa), F1C76_15950 (QNG39300.1, 567 aa), F1C76_21550 (QNG38775.1, 376 aa), F1C76_21555 (QNG38776.1, 382 aa), F1C76_21945 (QNG38842.1, 376 aa)
  a 2-(all-trans-polyprenyl)phenol + NADPH + O2 + H(+) = a 3-(all-trans-polyprenyl)benzene-1,2-diol + NADP(+) + H2O
- AarF, Probable protein kinase of UbiI (COG0661): F1C76_04405 (QNG35931.1, 440 aa)
- UbiG, 2-polyprenyl-6-hydroxyphenol methylase (COG2227; EC 2.1.1.222): F1C76_04760 (QNG35989.1, 382 aa), F1C76_04845 (QNG36004.1, 325 aa), F1C76_07325 (QNG39077.1, 219 aa), F1C76_09720 (QNG36839.1, 194 aa), F1C76_18510 (QNG38296.1, 293 aa), F1C76_19560 (QNG38463.1, 201 aa)
  a 3-(all-trans-polyprenyl)benzene-1,2-diol + S-adenosyl-L-methionine = a 2-methoxy-6-(all-trans-polyprenyl)phenol + S-adenosyl-L-homocysteine + H(+)
Not found in this genome: UbiC (COG3161), UbiA (COG0382), UbiD (COG0043), UbiX (COG0163), COQ7 (COG2941), COQ4 (COG5031)

Pathway or system: Ubiquinone biosynthesis.
